beta-Alanine metabolism - Streptomyces longhuiensis
KEGG pathway slon00410
Organism: Streptomyces longhuiensis (Prokaryotes > Bacteria > Actinomycetota > Streptomyces)
Genes are placed on KEGG's reference pathway by orthology. The organism may not use every step.
Class: Metabolism > Metabolism of other amino acids

Reactions
* Propenoyl-CoA <=> 3-Hydroxypropionyl-CoA. 3-Hydroxypropionyl-CoA <=> Propenoyl-CoA + H2O (R03045, EC 4.2.1.17). Catalysed by enoyl-CoA hydratase: LGI35_29910; 3-hydroxyacyl-CoA dehydrogenase / enoyl-CoA hydratase / 3-hydroxybutyryl-CoA epimerase: LGI35_35340.
* 3-Oxopropanoate => Acetyl-CoA. 3-Oxopropanoate + CoA + NAD+ <=> Acetyl-CoA + CO2 + NADH + H+ (R00705, EC 1.2.1.18, 1.2.1.27). Catalysed by malonate-semialdehyde dehydrogenase (acetylating) / methylmalonate-semialdehyde dehydrogenase: mmsA (LGI35_17620).
* 3-Oxopropanoate => Acetyl-CoA. 3-Oxopropanoate + CoA + NADP+ <=> Acetyl-CoA + CO2 + NADPH + H+ (R00706, EC 1.2.1.18). Catalysed by malonate-semialdehyde dehydrogenase (acetylating) / methylmalonate-semialdehyde dehydrogenase: mmsA.
* beta-Alanine <=> 3-Oxopropanoate. beta-Alanine + 2-Oxoglutarate <=> 3-Oxopropanoate + L-Glutamate (R00908, EC 2.6.1.19, 2.6.1.55). Catalysed by 4-aminobutyrate aminotransferase: LGI35_34240, LGI35_37455; 4-aminobutyrate aminotransferase / (S)-3-amino-2-methylpropionate transaminase / 5-aminovalerate transaminase: gabT (LGI35_31020); taurine---2-oxoglutarate transaminase: LGI35_24245.
* L-Aspartate => beta-Alanine. L-Aspartate <=> beta-Alanine + CO2 (R00489, EC 4.1.1.11, 4.1.1.15). Catalysed by aspartate 1-decarboxylase: LGI35_37590; glutamate decarboxylase: LGI35_05620, LGI35_25015.
* 5,6-Dihydrouracil <=> 3-Ureidopropionate. 5,6-Dihydrouracil + H2O <=> 3-Ureidopropionate (R02269, EC 3.5.2.2). Catalysed by dihydropyrimidinase: hydA (LGI35_34255).
* 3-Ureidopropionate <=> beta-Alanine. 3-Ureidopropionate + H2O <=> beta-Alanine + CO2 + Ammonia (R00905, EC 3.5.1.6). Catalysed by beta-ureidopropionase: LGI35_34235, LGI35_34250; beta-ureidopropionase / N-carbamoyl-L-amino-acid hydrolase: LGI35_19800.
* 3-Aminopropanal => beta-Alanine. 3-Aminopropanal + NAD+ + H2O <=> beta-Alanine + NADH + H+ (R00904, EC 1.2.1.3). Catalysed by aldehyde dehydrogenase (NAD+): LGI35_00225, LGI35_03800, LGI35_07265, LGI35_11995, LGI35_15600, LGI35_24960, LGI35_27515, LGI35_39815.
* 4-Aminobutyraldehyde => 4-Aminobutanoate. 4-Aminobutyraldehyde + NAD+ + H2O <=> 4-Aminobutanoate + NADH + H+ (R02549, EC 1.2.1.3). Catalysed by aldehyde dehydrogenase (NAD+): LGI35_00225, LGI35_03800, LGI35_07265, LGI35_11995, LGI35_15600, LGI35_24960, LGI35_27515, LGI35_39815.
* 1,3-Diaminopropane => 3-Aminopropanal. 1,3-Diaminopropane + Oxygen + H2O <=> 3-Aminopropanal + Ammonia + Hydrogen peroxide (R03139, EC 1.4.3.21). Catalysed by primary-amine oxidase: LGI35_33210.
